One subsystem of AGORA2 Bacillus infantis NRRL B 14911, a genome-scale metabolic model of Bacillus infantis NRRL B 14911, version 2.01: 165 reactions and 43 genes (part 1 of 2).

- cis-dec-3-enoyl-[acyl-carrier protein] (n-C10:1) + H+ + Malonyl-[acyl-carrier protein] → 3-oxo-cis-dodec-5-enoyl-[acyl-carrier protein] + acyl carrier protein + CO2 in the cytosol. 3-oxoacyl-[acyl-carrier-protein] synthase (n-C12:1) (EC 2.3.1.41), no gene assigned.
- H+ + Malonyl-[acyl-carrier protein] + cis-tetradec-7-enoyl-[acyl-carrier protein] (n-C14:1) → 3-oxo-cis-palm-9-eoyl-[acyl-carrier protein] + acyl carrier protein + CO2 in the cytosol. 3-oxoacyl-[acyl-carrier-protein] synthase (n-C16:1) (EC 2.3.1.41), no gene assigned.
- H+ + cis-hexadec-9-enoyl-[acyl-carrier protein] (n-C16:1) + Malonyl-[acyl-carrier protein] → 3-oxo-cis-vacc-11-enoyl-[acyl-carrier protein] + acyl carrier protein + CO2 in the cytosol. 3-oxoacyl-[acyl-carrier-protein] synthase (n-C18:1) (EC 2.3.1.41), no gene assigned.
- 2-methylpropionyl-ACP,isobutyryl-ACP + H+ + Malonyl-[acyl-carrier protein] → 4-methyl-3-oxo-pentanoyl-ACP + acyl carrier protein + CO2 in the cytosol. 2-methylpropionyl-ACPmalonyl-[acyl-carrier-protein] C-acyltransferase (decarboxylating) (EC 2.3.1.41), encoded by (g.210869.CDS.1017 or g.210869.CDS.1671) and g.210869.CDS.1114.
- 4-methyl-3-oxo-pentanoyl-ACP + H+ + NADPH ⇌ 4-methyl-3-hydroxy-pentanoyl-ACP + NADP+ in the cytosol. 4-methyl-3-oxo-pentanoyl-ACPNADP+ oxidoreductase (EC 1.1.1.100), encoded by g.210869.CDS.1050 or g.210869.CDS.2152 or g.210869.CDS.2358 or g.210869.CDS.3393 or g.210869.CDS.1867 or g.210869.CDS.4065 or g.210869.CDS.1064 or g.210869.CDS.4917 or g.210869.CDS.3432 or g.210869.CDS.4938 or g.210869.CDS.4587 or g.210869.CDS.2236 or g.210869.CDS.4134 or g.210869.CDS.3982 or g.210869.CDS.1852.
- 4-methyl-3-hydroxy-pentanoyl-ACP → 4-methyl-trans-pent-2-enoyl-ACP + H2O in the cytosol. 4-methyl-3-hydroxy-pentanoyl-ACP hydro-lyase (EC 4.2.1.59), encoded by g.210869.CDS.4604.
- 4-methyl-trans-pent-2-enoyl-ACP + H+ + NADPH → 4-methyl-pentanoyl-ACP + NADP+ in the cytosol. 4mtpent2eACP[c][e]:nad[c]P+ oxidoreductase (A-specific) (EC 1.3.1.10), encoded by g.210869.CDS.1502.
- 4-methyl-pentanoyl-ACP + H+ + Malonyl-[acyl-carrier protein] → 6-methyl-3-oxo-heptanoyl-ACP + acyl carrier protein + CO2 in the cytosol. 4-methyl-pentanoyl-ACPmalonyl-[acyl-carrier-protein] C-acyltransferase (decarboxylating) (EC 2.3.1.41), encoded by g.210869.CDS.1114 and (g.210869.CDS.1017 or g.210869.CDS.1671).
- 6-methyl-3-oxo-heptanoyl-ACP + H+ + NADPH ⇌ 6-methyl-3-hydroxy-heptanoyl-ACP + NADP+ in the cytosol. 6-methyl-3-oxo-heptanoyl-ACPNADP+ oxidoreductase (EC 1.1.1.100), encoded by g.210869.CDS.3393 or g.210869.CDS.1867 or g.210869.CDS.4065 or g.210869.CDS.1050 or g.210869.CDS.2358 or g.210869.CDS.2152 or g.210869.CDS.3432 or g.210869.CDS.4917 or g.210869.CDS.1064 or g.210869.CDS.4938 or g.210869.CDS.4587 or g.210869.CDS.2236 or g.210869.CDS.3982 or g.210869.CDS.4134 or g.210869.CDS.1852.
- 6-methyl-3-hydroxy-heptanoyl-ACP → 6-methyl-trans-hept-2-enoyl-ACP + H2O in the cytosol. 6-methyl-3-hydroxy-heptanoyl-ACP hydro-lyase (EC 4.2.1.59), encoded by g.210869.CDS.4604.
- 6-methyl-trans-hept-2-enoyl-ACP + H+ + NADPH → 6-methyl-heptanoyl-ACP + NADP+ in the cytosol. 6mthept2eACP[c][e]:nad[c]P+ oxidoreductase (A-specific) (EC 1.3.1.10), encoded by g.210869.CDS.1502.
- 6-methyl-heptanoyl-ACP + H+ + Malonyl-[acyl-carrier protein] → 8-methyl-3-oxo-nonanoyl-ACP + acyl carrier protein + CO2 in the cytosol. 6-methyl-heptanoyl-ACPmalonyl-[acyl-carrier-protein] C-acyltransferase (decarboxylating) (EC 2.3.1.41), encoded by g.210869.CDS.1114 and (g.210869.CDS.1017 or g.210869.CDS.1671).
- 8-methyl-3-oxo-nonanoyl-ACP + H+ + NADPH ⇌ 8-methyl-3-hydroxy-nonanoyl-ACP + NADP+ in the cytosol. 8-methyl-3-oxo-nonanoyl-ACPNADP+ oxidoreductase (EC 1.1.1.100), encoded by g.210869.CDS.3393 or g.210869.CDS.4065 or g.210869.CDS.1867 or g.210869.CDS.2152 or g.210869.CDS.2358 or g.210869.CDS.1050 or g.210869.CDS.3432 or g.210869.CDS.4917 or g.210869.CDS.1064 or g.210869.CDS.2236 or g.210869.CDS.3982 or g.210869.CDS.4134 or g.210869.CDS.4587 or g.210869.CDS.4938 or g.210869.CDS.1852.
- 8-methyl-3-hydroxy-nonanoyl-ACP → 8-methyl-trans-non-2-enoyl-ACP + H2O in the cytosol. 8-methyl-3-hydroxy-nonanoyl-ACP hydro-lyase (EC 4.2.1.59), encoded by g.210869.CDS.4604.
- 8-methyl-trans-non-2-enoyl-ACP + H+ + NADPH → 8-methyl-nonanoyl-ACP + NADP+ in the cytosol. 8mtnon2eACP[c][e]:nad[c]P+ oxidoreductase (A-specific) (EC 1.3.1.10), encoded by g.210869.CDS.1502.
- 8-methyl-nonanoyl-ACP + H+ + Malonyl-[acyl-carrier protein] → 10-methyl-3-oxo-undecanoyl-ACP + acyl carrier protein + CO2 in the cytosol. 8-methyl-nonanoyl-ACPmalonyl-[acyl-carrier-protein] C-acyltransferase (decarboxylating) (EC 2.3.1.41), encoded by (g.210869.CDS.1671 or g.210869.CDS.1017) and g.210869.CDS.1114.
- 10-methyl-3-oxo-undecanoyl-ACP + H+ + NADPH ⇌ 10-methyl-3-hydroxy-undecanoyl-ACP + NADP+ in the cytosol. 10-methyl-3-oxo-undecanoyl-ACPNADP+ oxidoreductase (EC 1.1.1.100), encoded by g.210869.CDS.3432 or g.210869.CDS.1064 or g.210869.CDS.4917 or g.210869.CDS.3393 or g.210869.CDS.1867 or g.210869.CDS.4065 or g.210869.CDS.2358 or g.210869.CDS.2152 or g.210869.CDS.1050 or g.210869.CDS.1852 or g.210869.CDS.4134 or g.210869.CDS.3982 or g.210869.CDS.2236 or g.210869.CDS.4938 or g.210869.CDS.4587.
- 10-methyl-3-hydroxy-undecanoyl-ACP → 10-methyl-trans-undec-2-enoyl-ACP + H2O in the cytosol. 10-methyl-3-hydroxy-undecanoyl-ACP hydro-lyase (EC 4.2.1.59), encoded by g.210869.CDS.4604.
- 10-methyl-trans-undec-2-enoyl-ACP + H+ + NADPH → 10-methyl-undecanoyl-ACP + NADP+ in the cytosol. 10mtundec2eACP[c][e]:nad[c]P+ oxidoreductase (A-specific) (EC 1.3.1.10), encoded by g.210869.CDS.1502.
- 10-methyl-undecanoyl-ACP + H+ + Malonyl-[acyl-carrier protein] → 12-methyl-3-oxo-tridecanoyl-ACP + acyl carrier protein + CO2 in the cytosol. 10-methyl-undecanoyl-ACPmalonyl-[acyl-carrier-protein] C-acyltransferase (decarboxylating) (EC 2.3.1.41), encoded by (g.210869.CDS.1017 or g.210869.CDS.1671) and g.210869.CDS.1114.
- 12-methyl-3-oxo-tridecanoyl-ACP + H+ + NADPH ⇌ 12-methyl-3-hydroxy-tridecanoyl-ACP + NADP+ in the cytosol. 12-methyl-3-oxo-tridecanoyl-ACPNADP+ oxidoreductase (EC 1.1.1.100), encoded by g.210869.CDS.1852 or g.210869.CDS.4938 or g.210869.CDS.4587 or g.210869.CDS.2236 or g.210869.CDS.4134 or g.210869.CDS.3982 or g.210869.CDS.4917 or g.210869.CDS.1064 or g.210869.CDS.3432 or g.210869.CDS.1050 or g.210869.CDS.2358 or g.210869.CDS.2152 or g.210869.CDS.3393 or g.210869.CDS.4065 or g.210869.CDS.1867.
- 12-methyl-3-hydroxy-tridecanoyl-ACP → 12-methyl-trans-tridec-2-enoyl-ACP + H2O in the cytosol. 12-methyl-3-hydroxy-tridecanoyl-ACP hydro-lyase (EC 4.2.1.59), encoded by g.210869.CDS.4604.
- 12-methyl-trans-tridec-2-enoyl-ACP + H+ + NADPH → 12-methyl-tridecanoyl-ACP + NADP+ in the cytosol. 12mttritec2eACP[c][e]:nad[c]P+ oxidoreductase (A-specific) (EC 1.3.1.10), encoded by g.210869.CDS.1502.
- 12-methyl-tridecanoyl-ACP + H+ + Malonyl-[acyl-carrier protein] → 14-methyl-3-oxo-pentadecanoyl-ACP + acyl carrier protein + CO2 in the cytosol. 12-methyl-tridecanoyl-ACPmalonyl-[acyl-carrier-protein] C-acyltransferase (decarboxylating) (EC 2.3.1.41), encoded by (g.210869.CDS.1017 or g.210869.CDS.1671) and g.210869.CDS.1114.
- 14-methyl-3-oxo-pentadecanoyl-ACP + H+ + NADPH ⇌ 14-methyl-3-hydroxy-pentadecanoyl-ACP + NADP+ in the cytosol. 14-methyl-3-oxo-pentadecanoyl-ACPNADP+ oxidoreductase (EC 1.1.1.100), encoded by g.210869.CDS.4587 or g.210869.CDS.4938 or g.210869.CDS.2236 or g.210869.CDS.3982 or g.210869.CDS.4134 or g.210869.CDS.1852 or g.210869.CDS.1050 or g.210869.CDS.2152 or g.210869.CDS.2358 or g.210869.CDS.3393 or g.210869.CDS.4065 or g.210869.CDS.1867 or g.210869.CDS.1064 or g.210869.CDS.4917 or g.210869.CDS.3432.
- 14-methyl-3-hydroxy-pentadecanoyl-ACP → 14-methyl-trans-pentadec-2-enoyl-ACP + H2O in the cytosol. 14-methyl-3-hydroxy-pentadecanoyl-ACP hydro-lyase (EC 4.2.1.59), encoded by g.210869.CDS.4604.
- 14-methyl-trans-pentadec-2-enoyl-ACP + H+ + NADPH → 14-methyl-pentadecanoyl-ACP + NADP+ in the cytosol. 14mtpentdec2eACP[c][e]:nad[c]P+ oxidoreductase (A-specific) (EC 1.3.1.10), encoded by g.210869.CDS.1502.
- 14-methyl-trans-pentadec-2-enoyl-ACP + H+ + NADH → 14-methyl-pentadecanoyl-ACP + NAD+ in the cytosol. 14-methyl-trans-pentadec-2-enoyl-ACPNAD+ oxidoreductase (A-specific) (EC 1.3.1.9), encoded by g.210869.CDS.1658.
- 12-methyl-trans-tridec-2-enoyl-ACP + H+ + NADH → 12-methyl-tridecanoyl-ACP + NAD+ in the cytosol. 12-methyl-trans-tridec-2-enoyl-ACPNAD+ oxidoreductase (A-specific) (EC 1.3.1.9), encoded by g.210869.CDS.1658.
- 10-methyl-trans-undec-2-enoyl-ACP + H+ + NADH → 10-methyl-undecanoyl-ACP + NAD+ in the cytosol. 10-methyl-trans-undec-2-enoyl-ACPNAD+ oxidoreductase (A-specific) (EC 1.3.1.9), encoded by g.210869.CDS.1658.
- 8-methyl-trans-non-2-enoyl-ACP + H+ + NADH → 8-methyl-nonanoyl-ACP + NAD+ in the cytosol. 8-methyl-trans-non-2-enoyl-ACPNAD+ oxidoreductase (A-specific) (EC 1.3.1.9), encoded by g.210869.CDS.1658.
- 6-methyl-trans-hept-2-enoyl-ACP + H+ + NADH → 6-methyl-heptanoyl-ACP + NAD+ in the cytosol. 6-methyl-trans-hept-2-enoyl-ACPNAD+ oxidoreductase (A-specific) (EC 1.3.1.9), encoded by g.210869.CDS.1658.
- 4-methyl-trans-pent-2-enoyl-ACP + H+ + NADH → 4-methyl-pentanoyl-ACP + NAD+ in the cytosol. 4-methyl-trans-pent-2-enoyl-ACPNAD+ oxidoreductase (A-specific) (EC 1.3.1.9), encoded by g.210869.CDS.1658.
- 3-methylbutanoyl-ACP,isovaleryl-ACP + H+ + Malonyl-[acyl-carrier protein] → 5-methyl-3-oxo-hexanoyl-ACP + acyl carrier protein + CO2 in the cytosol. 3-methylbutanoyl-ACPmalonyl-[acyl-carrier-protein] C-acyltransferase (decarboxylating) (EC 2.3.1.41), encoded by g.210869.CDS.1114 and (g.210869.CDS.1017 or g.210869.CDS.1671).
- 5-methyl-3-oxo-hexanoyl-ACP + H+ + NADPH ⇌ 5-methyl-3-hydroxy-hexanoyl-ACP + NADP+ in the cytosol. 5-methyl-3-oxo-hexanoyl-ACPNADP+ oxidoreductase (EC 1.1.1.100), encoded by g.210869.CDS.1852 or g.210869.CDS.4938 or g.210869.CDS.4587 or g.210869.CDS.2236 or g.210869.CDS.3982 or g.210869.CDS.4134 or g.210869.CDS.4917 or g.210869.CDS.1064 or g.210869.CDS.3432 or g.210869.CDS.1050 or g.210869.CDS.2358 or g.210869.CDS.2152 or g.210869.CDS.3393 or g.210869.CDS.1867 or g.210869.CDS.4065.
- 5-methyl-3-hydroxy-hexanoyl-ACP → 5-methyl-trans-hex-2-enoyl-ACP + H2O in the cytosol. 5-methyl-3-hydroxy-hexanoyl-ACP hydro-lyase (EC 4.2.1.59), encoded by g.210869.CDS.4604.
- 5-methyl-trans-hex-2-enoyl-ACP + H+ + NADPH → 5-methyl-hexanoyl-ACP + NADP+ in the cytosol. 5mthex2eACP[c][e]:nad[c]P+ oxidoreductase (A-specific) (EC 1.3.1.10), encoded by g.210869.CDS.1502.
- 5-methyl-hexanoyl-ACP + H+ + Malonyl-[acyl-carrier protein] → 7-methyl-3-oxo-octanoyl-ACP + acyl carrier protein + CO2 in the cytosol. 5-methyl-hexanoyl-ACPmalonyl-[acyl-carrier-protein] C-acyltransferase (decarboxylating) (EC 2.3.1.41), encoded by g.210869.CDS.1114 and (g.210869.CDS.1017 or g.210869.CDS.1671).
- 7-methyl-3-oxo-octanoyl-ACP + H+ + NADPH ⇌ 7-methyl-3-hydroxy-octanoyl-ACP + NADP+ in the cytosol. 7-methyl-3-oxo-octanoyl-ACPNADP+ oxidoreductase (EC 1.1.1.100), encoded by g.210869.CDS.1050 or g.210869.CDS.2358 or g.210869.CDS.2152 or g.210869.CDS.4065 or g.210869.CDS.3393 or g.210869.CDS.1867 or g.210869.CDS.4917 or g.210869.CDS.1064 or g.210869.CDS.3432 or g.210869.CDS.4938 or g.210869.CDS.4587 or g.210869.CDS.3982 or g.210869.CDS.2236 or g.210869.CDS.4134 or g.210869.CDS.1852.
- 7-methyl-3-hydroxy-octanoyl-ACP → 7-methyl-trans-oct-2-enoyl-ACP + H2O in the cytosol. 7-methyl-3-hydroxy-octanoyl-ACP hydro-lyase (EC 4.2.1.59), encoded by g.210869.CDS.4604.
- 7-methyl-trans-oct-2-enoyl-ACP + H+ + NADPH → 7-methyl-octanoyl-ACP + NADP+ in the cytosol. 7mtoct2eACP[c][e]:nad[c]P+ oxidoreductase (A-specific) (EC 1.3.1.10), encoded by g.210869.CDS.1502.
- 7-methyl-octanoyl-ACP + H+ + Malonyl-[acyl-carrier protein] → 9-methyl-3-oxo-decanoyl-ACP + acyl carrier protein + CO2 in the cytosol. 7-methyl-octanoyl-ACPmalonyl-[acyl-carrier-protein] C-acyltransferase (decarboxylating) (EC 2.3.1.41), encoded by g.210869.CDS.1114 and (g.210869.CDS.1017 or g.210869.CDS.1671).
- 9-methyl-3-oxo-decanoyl-ACP + H+ + NADPH ⇌ 9-methyl-3-hydroxy-decanoyl-ACP + NADP+ in the cytosol. 9-methyl-3-oxo-decanoyl-ACPNADP+ oxidoreductase (EC 1.1.1.100), encoded by g.210869.CDS.1852 or g.210869.CDS.3982 or g.210869.CDS.2236 or g.210869.CDS.4134 or g.210869.CDS.4587 or g.210869.CDS.4938 or g.210869.CDS.4917 or g.210869.CDS.1064 or g.210869.CDS.3432 or g.210869.CDS.2152 or g.210869.CDS.2358 or g.210869.CDS.1050 or g.210869.CDS.4065 or g.210869.CDS.3393 or g.210869.CDS.1867.
- 9-methyl-3-hydroxy-decanoyl-ACP → 9-methyl-trans-dec-2-enoyl-ACP + H2O in the cytosol. 9-methyl-3-hydroxy-decanoyl-ACP hydro-lyase (EC 4.2.1.59), encoded by g.210869.CDS.4604.
- 9-methyl-trans-dec-2-enoyl-ACP + H+ + NADPH → 9-methyl-decanoyl-ACP + NADP+ in the cytosol. 9mtdec2eACP[c][e]:nad[c]P+ oxidoreductase (A-specific (EC 1.3.1.10), encoded by g.210869.CDS.1502.
- 9-methyl-decanoyl-ACP + H+ + Malonyl-[acyl-carrier protein] → 11-methyl-3-oxo-dodecanoyl-ACP + acyl carrier protein + CO2 in the cytosol. 9-methyl-decanoyl-ACPmalonyl-[acyl-carrier-protein] C-acyltransferase (decarboxylating) (EC 2.3.1.41), encoded by g.210869.CDS.1114 and (g.210869.CDS.1017 or g.210869.CDS.1671).
- 11-methyl-3-oxo-dodecanoyl-ACP + H+ + NADPH ⇌ 11-methyl-3-hydroxy-dodecanoyl-ACP + NADP+ in the cytosol. 11-methyl-3-oxo-dodecanoyl-ACPNADP+ oxidoreductase (EC 1.1.1.100), encoded by g.210869.CDS.3432 or g.210869.CDS.4917 or g.210869.CDS.1064 or g.210869.CDS.3393 or g.210869.CDS.4065 or g.210869.CDS.1867 or g.210869.CDS.1050 or g.210869.CDS.2152 or g.210869.CDS.2358 or g.210869.CDS.1852 or g.210869.CDS.4587 or g.210869.CDS.4938 or g.210869.CDS.4134 or g.210869.CDS.2236 or g.210869.CDS.3982.
- 11-methyl-3-hydroxy-dodecanoyl-ACP → 11-methyl-trans-dodec-2-enoyl-ACP + H2O in the cytosol. 11-methyl-3-hydroxy-dodecanoyl-ACP hydro-lyase (EC 4.2.1.59), encoded by g.210869.CDS.4604.
- 11-methyl-trans-dodec-2-enoyl-ACP + H+ + NADPH → 11-methyl-dodecanoyl-ACP + NADP+ in the cytosol. 11mtddec2eACP[c][e]:nad[c]P+ oxidoreductase (A-specific) (EC 1.3.1.10), encoded by g.210869.CDS.1502.
- 11-methyl-dodecanoyl-ACP + H+ + Malonyl-[acyl-carrier protein] → 13-methyl-3-oxo-tetra-decanoyl-ACP + acyl carrier protein + CO2 in the cytosol. 11-methyl-dodecanoyl-ACPmalonyl-[acyl-carrier-protein] C-acyltransferase (decarboxylating) (EC 2.3.1.41), encoded by g.210869.CDS.1114 and (g.210869.CDS.1671 or g.210869.CDS.1017).
- 13-methyl-3-oxo-tetra-decanoyl-ACP + H+ + NADPH ⇌ 13-methyl-3-hydroxy-tetra-decanoyl-ACP + NADP+ in the cytosol. 13-methyl-3-oxo-tetra-decanoyl-ACPNADP+ oxidoreductase (EC 1.1.1.100), encoded by g.210869.CDS.1852 or g.210869.CDS.4587 or g.210869.CDS.4938 or g.210869.CDS.2236 or g.210869.CDS.3982 or g.210869.CDS.4134 or g.210869.CDS.3432 or g.210869.CDS.1064 or g.210869.CDS.4917 or g.210869.CDS.1867 or g.210869.CDS.3393 or g.210869.CDS.4065 or g.210869.CDS.1050 or g.210869.CDS.2358 or g.210869.CDS.2152.
- 13-methyl-3-hydroxy-tetra-decanoyl-ACP → 13-methyl-trans-tetra-dec-2-enoyl-ACP + H2O in the cytosol. 13-methyl-3-hydroxy-tetra-decanoyl-ACP hydro-lyase (EC 4.2.1.59), encoded by g.210869.CDS.4604.
- 13-methyl-trans-tetra-dec-2-enoyl-ACP + H+ + NADPH → 13-methyl-tetra-decanoyl-ACP + NADP+ in the cytosol. 13mtmrs2eACP[c][e]:nad[c]P+ oxidoreductase (A-specific) (EC 1.3.1.10), encoded by g.210869.CDS.1502.
- 13-methyl-tetra-decanoyl-ACP + H+ + Malonyl-[acyl-carrier protein] → 15-methyl-3-oxo-hexa-decanoyl-ACP + acyl carrier protein + CO2 in the cytosol. 13-methyl-tetra-decanoyl-ACPmalonyl-[acyl-carrier-protein] C-acyltransferase (decarboxylating) (EC 2.3.1.41), encoded by g.210869.CDS.1114 and (g.210869.CDS.1671 or g.210869.CDS.1017).
- 15-methyl-3-oxo-hexa-decanoyl-ACP + H+ + NADPH ⇌ 15-methyl-3-hydroxy-hexa-decanoyl-ACP + NADP+ in the cytosol. 15-methyl-3-oxo-hexa-decanoyl-ACPNADP+ oxidoreductase (EC 1.1.1.100), encoded by g.210869.CDS.1852 or g.210869.CDS.4134 or g.210869.CDS.3982 or g.210869.CDS.2236 or g.210869.CDS.4587 or g.210869.CDS.4938 or g.210869.CDS.3432 or g.210869.CDS.4917 or g.210869.CDS.1064 or g.210869.CDS.1867 or g.210869.CDS.3393 or g.210869.CDS.4065 or g.210869.CDS.2358 or g.210869.CDS.2152 or g.210869.CDS.1050.
- 15-methyl-3-hydroxy-hexa-decanoyl-ACP → 15-methyl-trans-hexa-dec-2-enoyl-ACP + H2O in the cytosol. 15-methyl-3-hydroxy-hexa-decanoyl-ACP hydro-lyase (EC 4.2.1.59), encoded by g.210869.CDS.4604.
- 15-methyl-trans-hexa-dec-2-enoyl-ACP + H+ + NADPH → 15-methyl-hexa-decanoyl-ACP + NADP+ in the cytosol. 15mtpalm2eACP[c][e]:nad[c]P+ oxidoreductase (A-specific) (EC 1.3.1.10), encoded by g.210869.CDS.1502.
- 15-methyl-trans-hexa-dec-2-enoyl-ACP + H+ + NADH → 15-methyl-hexa-decanoyl-ACP + NAD+ in the cytosol. 15-methyl-trans-hexa-dec-2-enoyl-ACPNAD+ oxidoreductase (A-specific) (EC 1.3.1.9), encoded by g.210869.CDS.1658.
- 13-methyl-trans-tetra-dec-2-enoyl-ACP + H+ + NADH → 13-methyl-tetra-decanoyl-ACP + NAD+ in the cytosol. 13-methyl-trans-tetra-dec-2-enoyl-ACPNAD+ oxidoreductase (A-specific) (EC 1.3.1.9), encoded by g.210869.CDS.1658.
- 11-methyl-trans-dodec-2-enoyl-ACP + H+ + NADH → 11-methyl-dodecanoyl-ACP + NAD+ in the cytosol. 11-methyl-trans-dodec-2-enoyl-ACPNAD+ oxidoreductase (A-specific) (EC 1.3.1.9), encoded by g.210869.CDS.1658.
- 9-methyl-trans-dec-2-enoyl-ACP + H+ + NADH → 9-methyl-decanoyl-ACP + NAD+ in the cytosol. 9-methyl-trans-dec-2-enoyl-ACPNAD+ oxidoreductase (A-specific) (EC 1.3.1.9), encoded by g.210869.CDS.1658.
- 7-methyl-trans-oct-2-enoyl-ACP + H+ + NADH → 7-methyl-octanoyl-ACP + NAD+ in the cytosol. 7-methyl-trans-oct-2-enoyl-ACPNAD+ oxidoreductase (A-specific) (EC 1.3.1.9), encoded by g.210869.CDS.1658.
- 5-methyl-trans-hex-2-enoyl-ACP + H+ + NADH → 5-methyl-hexanoyl-ACP + NAD+ in the cytosol. 5-methyl-trans-hex-2-enoyl-ACPNAD+ oxidoreductase (A-specific) (EC 1.3.1.9), encoded by g.210869.CDS.1658.
- 2-methylbutanoyl-ACP,2-methylbutyryl-ACP + H+ + Malonyl-[acyl-carrier protein] → 4-methyl-3-oxo-hexanoyl-ACP + acyl carrier protein + CO2 in the cytosol. 4-methyl-3-oxo-hexanoyl-ACPmalonyl-[acyl-carrier-protein] C-acyltransferase (decarboxylating) (EC 2.3.1.41), encoded by g.210869.CDS.1114 and (g.210869.CDS.1671 or g.210869.CDS.1017).
- 4-methyl-3-oxo-hexanoyl-ACP + H+ + NADPH ⇌ 4-methyl-3-hydroxy-hexanoyl-ACP + NADP+ in the cytosol. 4-methyl-3-oxo-hexanoyl-ACPNADP+ oxidoreductase (EC 1.1.1.100), encoded by g.210869.CDS.3432 or g.210869.CDS.1064 or g.210869.CDS.4917 or g.210869.CDS.1867 or g.210869.CDS.3393 or g.210869.CDS.4065 or g.210869.CDS.2358 or g.210869.CDS.2152 or g.210869.CDS.1050 or g.210869.CDS.1852 or g.210869.CDS.4134 or g.210869.CDS.3982 or g.210869.CDS.2236 or g.210869.CDS.4938 or g.210869.CDS.4587.
- 4-methyl-3-hydroxy-hexanoyl-ACP → 4-methyl-trans-hex-2-enoyl-ACP + H2O in the cytosol. 4-methyl-3-hydroxy-hexanoyl-ACP hydro-lyase (EC 4.2.1.59), encoded by g.210869.CDS.4604.
- 4-methyl-trans-hex-2-enoyl-ACP + H+ + NADPH → 4-methyl-hexanoyl-ACP + NADP+ in the cytosol. 4mthex2eACP[c][e]:nad[c]P+ oxidoreductase (A-specific) (EC 1.3.1.10), encoded by g.210869.CDS.1502.
- 4-methyl-hexanoyl-ACP + H+ + Malonyl-[acyl-carrier protein] → 6-methyl-3-oxo-octanoyl-ACP + acyl carrier protein + CO2 in the cytosol. 4-methyl-hexanoyl-ACPmalonyl-[acyl-carrier-protein] C-acyltransferase (decarboxylating) (EC 2.3.1.41), encoded by g.210869.CDS.1114 and (g.210869.CDS.1017 or g.210869.CDS.1671).
- 6-methyl-3-oxo-octanoyl-ACP + H+ + NADPH ⇌ 6-methyl-3-hydroxy-octanoyl-ACP + NADP+ in the cytosol. 6-methyl-3-oxo-octanoyl-ACPNADP+ oxidoreductase (EC 1.1.1.100), encoded by g.210869.CDS.3432 or g.210869.CDS.1064 or g.210869.CDS.4917 or g.210869.CDS.3393 or g.210869.CDS.4065 or g.210869.CDS.1867 or g.210869.CDS.2152 or g.210869.CDS.2358 or g.210869.CDS.1050 or g.210869.CDS.1852 or g.210869.CDS.4134 or g.210869.CDS.3982 or g.210869.CDS.2236 or g.210869.CDS.4587 or g.210869.CDS.4938.
- 6-methyl-3-hydroxy-octanoyl-ACP → 6-methyl-trans-oct-2-enoyl-ACP + H2O in the cytosol. 6-methyl-3-hydroxy-octanoyl-ACP hydro-lyase (EC 4.2.1.59), encoded by g.210869.CDS.4604.
- 6-methyl-trans-oct-2-enoyl-ACP + H+ + NADPH → 6-methyl-octanoyl-ACP + NADP+ in the cytosol. 6mtoct2eACP[c][e]:nad[c]P+ oxidoreductase (A-specific) (EC 1.3.1.10), encoded by g.210869.CDS.1502.
- 6-methyl-octanoyl-ACP + H+ + Malonyl-[acyl-carrier protein] → 8-methyl-3-oxo-decanoyl-ACP + acyl carrier protein + CO2 in the cytosol. 6-methyl-octanoyl-ACPmalonyl-[acyl-carrier-protein] C-acyltransferase (decarboxylating) (EC 2.3.1.41), encoded by (g.210869.CDS.1017 or g.210869.CDS.1671) and g.210869.CDS.1114.
- 8-methyl-3-oxo-decanoyl-ACP + H+ + NADPH ⇌ 8-methyl-3-hydroxy-decanoyl-ACP + NADP+ in the cytosol. 8-methyl-3-oxo-decanoyl-ACPNADP+ oxidoreductase (EC 1.1.1.100), encoded by g.210869.CDS.4917 or g.210869.CDS.1064 or g.210869.CDS.3432 or g.210869.CDS.1050 or g.210869.CDS.2358 or g.210869.CDS.2152 or g.210869.CDS.3393 or g.210869.CDS.4065 or g.210869.CDS.1867 or g.210869.CDS.1852 or g.210869.CDS.4587 or g.210869.CDS.4938 or g.210869.CDS.3982 or g.210869.CDS.2236 or g.210869.CDS.4134.
- 8-methyl-3-hydroxy-decanoyl-ACP → 8-methyl-trans-dec-2-enoyl-ACP + H2O in the cytosol. 8-methyl-3-hydroxy-decanoyl-ACP hydro-lyase (EC 4.2.1.59), encoded by g.210869.CDS.4604.
- 8-methyl-trans-dec-2-enoyl-ACP + H+ + NADPH → 8-methyl-decanoyl-ACP + NADP+ in the cytosol. 8mtdec2eACP[c][e]:nad[c]P+ oxidoreductase (A-specific) (EC 1.3.1.10), encoded by g.210869.CDS.1502.
- 8-methyl-decanoyl-ACP + H+ + Malonyl-[acyl-carrier protein] → 10-methyl-3-oxo-dodecanoyl-ACP + acyl carrier protein + CO2 in the cytosol. 8-methyl-decanoyl-ACPmalonyl-[acyl-carrier-protein] C-acyltransferase (decarboxylating) (EC 2.3.1.41), encoded by (g.210869.CDS.1017 or g.210869.CDS.1671) and g.210869.CDS.1114.
- 10-methyl-3-oxo-dodecanoyl-ACP + H+ + NADPH ⇌ 10-methyl-3-hydroxy-dodecanoyl-ACP + NADP+ in the cytosol. 10-methyl-3-oxo-dodecanoyl-ACPNADP+ oxidoreductase (EC 1.1.1.100), encoded by g.210869.CDS.3393 or g.210869.CDS.1867 or g.210869.CDS.4065 or g.210869.CDS.2152 or g.210869.CDS.2358 or g.210869.CDS.1050 or g.210869.CDS.3432 or g.210869.CDS.4917 or g.210869.CDS.1064 or g.210869.CDS.3982 or g.210869.CDS.4134 or g.210869.CDS.2236 or g.210869.CDS.4938 or g.210869.CDS.4587 or g.210869.CDS.1852.
- 10-methyl-3-hydroxy-dodecanoyl-ACP → 10-methyl-trans-dodec-2-enoyl-ACP + H2O in the cytosol. 10-methyl-3-hydroxy-dodecanoyl-ACP hydro-lyase (EC 4.2.1.59), encoded by g.210869.CDS.4604.
- 10-methyl-trans-dodec-2-enoyl-ACP + H+ + NADPH → 10-methyl-dodecanoyl-ACP + NADP+ in the cytosol. 10mtddec2eACP[c][e]:nad[c]P+ oxidoreductase (A-specific) (EC 1.3.1.10), encoded by g.210869.CDS.1502.
- 10-methyl-dodecanoyl-ACP + H+ + Malonyl-[acyl-carrier protein] → 12-methyl-3-oxo-tetra-decanoyl-ACP + acyl carrier protein + CO2 in the cytosol. 10-methyl-dodecanoyl-ACPmalonyl-[acyl-carrier-protein] C-acyltransferase (decarboxylating) (EC 2.3.1.41), encoded by (g.210869.CDS.1671 or g.210869.CDS.1017) and g.210869.CDS.1114.
- 12-methyl-3-oxo-tetra-decanoyl-ACP + H+ + NADPH ⇌ 12-methyl-3-hydroxy-tetra-decanoyl-ACP + NADP+ in the cytosol. 12-methyl-3-oxo-tetra-decanoyl-ACPNADP+ oxidoreductase (EC 1.1.1.100), encoded by g.210869.CDS.4938 or g.210869.CDS.4587 or g.210869.CDS.4134 or g.210869.CDS.2236 or g.210869.CDS.3982 or g.210869.CDS.1852 or g.210869.CDS.4065 or g.210869.CDS.3393 or g.210869.CDS.1867 or g.210869.CDS.1050 or g.210869.CDS.2152 or g.210869.CDS.2358 or g.210869.CDS.3432 or g.210869.CDS.1064 or g.210869.CDS.4917.
- 12-methyl-3-hydroxy-tetra-decanoyl-ACP → 12-methyl-trans-tetra-dec-2-enoyl-ACP + H2O in the cytosol. 12-methyl-3-hydroxy-tetra-decanoyl-ACP hydro-lyase (EC 4.2.1.59), encoded by g.210869.CDS.4604.
- 12-methyl-trans-tetra-dec-2-enoyl-ACP + H+ + NADPH → 12-methyl-tetra-decanoyl-ACP + NADP+ in the cytosol. 12mtmrs2eACP[c][e]:nad[c]P+ oxidoreductase (A-specific) (EC 1.3.1.10), encoded by g.210869.CDS.1502.
- 12-methyl-tetra-decanoyl-ACP + H+ + Malonyl-[acyl-carrier protein] → 14-methyl-3-oxo-hexa-decanoyl-ACP + acyl carrier protein + CO2 in the cytosol. 12-methyl-tetra-decanoyl-ACPmalonyl-[acyl-carrier-protein] C-acyltransferase (decarboxylating) (EC 2.3.1.41), encoded by (g.210869.CDS.1671 or g.210869.CDS.1017) and g.210869.CDS.1114.
- 14-methyl-3-oxo-hexa-decanoyl-ACP + H+ + NADPH ⇌ 14-methyl-3-hydroxy-hexa-decanoyl-ACP + NADP+ in the cytosol. 14-methyl-3-oxo-hexa-decanoyl-ACPNADP+ oxidoreductase (EC 1.1.1.100), encoded by g.210869.CDS.3432 or g.210869.CDS.1064 or g.210869.CDS.4917 or g.210869.CDS.3393 or g.210869.CDS.1867 or g.210869.CDS.4065 or g.210869.CDS.1050 or g.210869.CDS.2358 or g.210869.CDS.2152 or g.210869.CDS.1852 or g.210869.CDS.4938 or g.210869.CDS.4587 or g.210869.CDS.4134 or g.210869.CDS.2236 or g.210869.CDS.3982.

Subsystem: Fatty acid synthesis